Protein modification > glycosylation > N-linked glycosylation > dolichol-phosphate-linked oligosaccharide precursor assembly > alpha-1,2-mannosyltransferase (ALG9)
Asparagus officinalis, MapMan bin assignment (PLAZA 5.0)

Identifier: 18.1.1.4.8
Parent bin: Protein modification > glycosylation > N-linked glycosylation > dolichol-phosphate-linked oligosaccharide precursor assembly

Genes assigned to this bin (1):
- evm.TU.AsparagusV1_01.1377.V1.1
